Target: F7EW79
Organism: Rattus norvegicus (translated from human by orthology)
Evidence: text mining, prediction, high-throughput screens or automatic expansion of pathway diagrams; not curated as such by hand
Identifier: F7EW79

Text-mined or predicted regulation:
- A6I127 acts on F7EW79 [REACH; PMID 23606538]
- Egf acts on F7EW79 [Sparser; PMID 21400615]
- Rps6ka3 acts on F7EW79 [REACH, Sparser; PMID 27618008]
- Rela represses transcription of F7EW79 [ExTRI, GEREDB; PMID 16950761, 19458071, 19668231]
- A0A0G2JTJ9 induces transcription of F7EW79 [ExTRI; PMID 20682773]
- A6K4S7 induces transcription of F7EW79 [ExTRI; PMID 20580132]
- Egr1 induces transcription of F7EW79 [ExTRI, PAZAR, DoRothEA confidence D; PMID 19995909]
- Fos (Protein c-Fos) induces transcription of F7EW79 [ExTRI, PAZAR, DoRothEA confidence D; PMID 16123044]
- Jun (Transcription factor Jun) induces transcription of F7EW79 [ExTRI; PMID 20376080]
- Nr4a1 (Nuclear receptor subfamily 4 group A member 1) induces transcription of F7EW79 [ExTRI; PMID 22002310]
- Pitx1 (Pituitary homeobox 1) induces transcription of F7EW79 [ExTRI; PMID 19995909]
- Spi1 induces transcription of F7EW79 [ExTRI; PMID 24037986]
- Transcription factors without a cited paper, each regulates transcription of F7EW79: A0A8I5ZMQ8, E2f4, Esr1, Ets1, Mitf [PAZAR, DoRothEA confidence D]